MapMan bin: Solute transport > carrier-mediated transport > MFS superfamily > OCT family > organic cation transporter (OCT)
Species: Olea europaea
Database: MapMan bin assignment (PLAZA 5.0)
Identifier: 24.2.2.3.2
Parent bin: Solute transport > carrier-mediated transport > MFS superfamily > OCT family

Genes assigned to this bin (8):
- Oeu019742.1
- Oeu019745.1
- Oeu019748.1
- Oeu023546.1
- Oeu029452.1
- Oeu036966.3
- Oeu053389.1
- Oeu060526.1
